Organism: Homo sapiens

Components:
1. NUDT21 (Cleavage and polyadenylation specificity factor subunit 5, UniProt O43809)
2. CPSF7 (Cleavage and polyadenylation specificity factor subunit 7, UniProt Q8N684)
3. JPH3 (Junctophilin-3, UniProt Q8WXH2)
4. KHSRP (Far upstream element-binding protein 2, UniProt Q92945)
5. FUBP1 (Far upstream element-binding protein 1, UniProt Q96AE4)
6. CCNL1 (Cyclin-L1, UniProt Q9UK58)

hu.MAP: huMAP3_14605.1
Evidence: machine learning method evidence used in automatic assertion (ECO:0008004)

Complex: Predicted complex CCNL1-CPSF7-FUBP1-JPH3 and others
Complex Portal accession: CPX-17735